Glycosylphosphatidylinositol-anchor biosynthesis in Paramicrobacterium humi

Class: Glycolipid biosynthesis. Proteins placed by automatic annotation (unreviewed entries).

Other members. Genes: SAMN04489806_3117 (A0A1H4T6H2)
